Organism: Micromonospora auratinigra. Proteins placed by automatic annotation (unreviewed entries).

Member: glucose-1-phosphate adenylyltransferase (EC 2.7.7.27). Genes: glgC (GA0070611_0300, A0A1A8Z1G2)
  alpha-D-glucose 1-phosphate + ATP + H(+) = ADP-alpha-D-glucose + diphosphate [RHEA:12120]
Other members. Genes: glgB (GA0070611_0296, A0A1A8Z1F5)

Pathway: glycogen biosynthesis (glycan biosynthesis) in Micromonospora auratinigra.
